Organism: Loxodonta africana. Proteins placed by automatic annotation (unreviewed entries).

Member: tetrahydrofolate synthase (EC 6.3.2.17). Genes: FPGS (G3SR80)
  (6S)-5,6,7,8-tetrahydrofolyl-(gamma-L-Glu)(n) + L-glutamate + ATP = (6S)-5,6,7,8-tetrahydrofolyl-(gamma-L-Glu)(n+1) + ADP + phosphate + H(+) [RHEA:10580]

Pathway: tetrahydrofolylpolyglutamate biosynthesis (cofactor biosynthesis) in Loxodonta africana.
